Methionine biosynthesis in Leadbetterella byssophila DSM 17132

Genome GCF_000166395.1 (Bacteroidota); 8 of 10 orthologous groups present.

- ThrA, Homoserine dehydrogenase (COG0460; EC 1.1.1.3): LBYS_RS03115 (WP_013407445.1, 819 aa)
  (1) L-homoserine + NAD(+) = L-aspartate 4-semialdehyde + NADH + H(+). (2) L-homoserine + NADP(+) = L-aspartate 4-semialdehyde + NADPH + H(+)
- MetC, Cystathionine gamma-synthase (COG0626; EC 2.5.1.48): LBYS_RS01565 (WP_013407154.1, 389 aa)
  O-succinyl-L-homoserine + L-cysteine = L,L-cystathionine + succinate + H(+)
- MET2, Homoserine O-acetyltransferase (COG2021; EC 2.3.1.31): LBYS_RS16190 (WP_013409926.1, 339 aa)
  L-homoserine + acetyl-CoA = O-acetyl-L-homoserine + CoA
- MET17, O-acetylhomoserine sulfhydrylase (COG2873; EC 2.5.1.49): LBYS_RS11815 (WP_013409090.1, 427 aa)
  O-acetyl-L-homoserine + methanethiol = L-methionine + acetate + H(+)
- MetE, Methionine synthase II (cobalamin-independent) (COG0620; EC 2.1.1.14): LBYS_RS10370 (WP_013408831.1, 726 aa)
  5-methyltetrahydropteroyltri-L-glutamate + L-homocysteine = tetrahydropteroyltri-L-glutamate + L-methionine
- MetH1, Methionine synthase I (cobalamin-dependent), methyltransferase domain (COG0646; EC 2.1.1.13): LBYS_RS04265 (WP_013407660.1, 1238 aa)
  (6S)-5-methyl-5,6,7,8-tetrahydrofolate + L-homocysteine = (6S)-5,6,7,8-tetrahydrofolate + L-methionine
- MetH2, Methionine synthase I, cobalamin-binding domain (COG1410; EC 2.1.1.13): LBYS_RS04265 (WP_013407660.1, 1238 aa)
  (6S)-5-methyl-5,6,7,8-tetrahydrofolate + L-homocysteine = (6S)-5,6,7,8-tetrahydrofolate + L-methionine
- MetK, S-adenosylmethionine synthetase (COG0192; EC 2.5.1.6): LBYS_RS07835 (WP_013408330.1, 424 aa)
  L-methionine + ATP + H2O = S-adenosyl-L-methionine + phosphate + diphosphate
Not found in this genome: MetA (COG1897), MetK2 (COG1812)
